Receptor: CKAP4
Organism: Callithrix jacchus

Ligands in cell-cell communication lists:
- DKK1: listed by ConnectomeDB2025; inferred from the human pair; PMID 27322059
- DKK3: listed by ConnectomeDB2025; inferred from the human pair; PMID 39571512
- ENSCJAG00000001964: listed by ConnectomeDB2025; inferred from the human pair; PMID 16556726
- FZD8: listed by ConnectomeDB2025; inferred from the human pair; PMID 28893174